Organism: Rattus norvegicus (translated from human by orthology)
Evidence: text mining, prediction, high-throughput screens or automatic expansion of pathway diagrams; not curated as such by hand

Text-mined or predicted regulation:
- Irf9 induces transcription of [this gene product] [ExTRI; PMID 15145216, 20403236, 22252317, 22626811, 8864350, 9186002]
- A6HJ62 induces transcription of [this gene product] [ExTRI; PMID 7796811, 8683106, 9831114]
- Spi1 induces transcription of [this gene product] [ExTRI; PMID 11244574, 17108032, 20585034]
- A0A0G2JXN7 represses transcription of [this gene product] [ExTRI, GEREDB; PMID 11533227, 14581002]
- A6HI87 induces transcription of [this gene product] [ExTRI; PMID 17114181, 8660964]
- Prdm1 induces transcription of [this gene product] [ExTRI; PMID 1851123, 19828629]
- Ssrp1 (FACT complex subunit SSRP1) induces transcription of [this gene product] [ExTRI; PMID 14978477, 1542667]
- Tp53 (Cellular tumor antigen p53) induces transcription of [this gene product] [ExTRI; PMID 19416861, 22509910]
- A0A8I6AKC1 induces transcription of [this gene product] [ExTRI; PMID 23065153]
- A6HAA1 induces transcription of [this gene product] [ExTRI; PMID 2495183]
- A6IUK8 induces transcription of [this gene product] [ExTRI; PMID 21399658]
- A6JXQ0 induces transcription of [this gene product] [ExTRI; PMID 10894164]
- Atf2 (Cyclic AMP-dependent transcription factor ATF-2) induces transcription of [this gene product] [ExTRI; PMID 16641293]
- Bcl6 induces transcription of [this gene product] [ExTRI; PMID 24489092]
- Cebpb (CCAAT/enhancer-binding protein beta) induces transcription of [this gene product] [ExTRI; PMID 15878863]
- Ets2 induces transcription of [this gene product] [ExTRI; PMID 15971268]
- F7FAC1 induces transcription of [this gene product] [ExTRI; PMID 10037767]
- Mta2 induces transcription of [this gene product] [ExTRI; PMID 18353770]
- Rel induces transcription of [this gene product] [ExTRI; PMID 1542667]
- Smad7 induces transcription of [this gene product] [ExTRI; PMID 16308570]
- Sp1 (Transcription factor Sp1) induces transcription of [this gene product] [ExTRI; PMID 16387799]
- Tcf12 (Transcription factor 12) induces transcription of [this gene product] [ExTRI; PMID 21498520]
- Thap12 induces transcription of [this gene product] [ExTRI; PMID 20061403]
- Usf2 induces transcription of [this gene product] [ExTRI; PMID 17446190]
- Znf143 (Zinc finger protein 143) induces transcription of [this gene product] [ExTRI; PMID 7797467]
- Transcription factors without a cited paper, each regulates transcription of [this gene product]: A0A8I5ZMQ8, A6IHU9, Foxa1, Tfap2c [PAZAR, DoRothEA confidence D]; A0A8I6AEB9, Hes1 [ReMap, DoRothEA confidence D]; Ebf1 [ENCODE-proximal]

Target: Ifna1
Identifier: A0A7R8C3L7